EMBL GEMs Arenibacter latericius DSM 15913: Inorganic Ion Transport and Metabolism
Organism: Arenibacter latericius DSM 15913
31 reactions and 19 genes.
The model file names no subsystems; reactions are grouped by the subsystem or pathway that their identifiers have in BiGG, VMH, KEGG or MetaCyc, so a group may be only a fragment of its pathway.

1. Arsenate reductase, EC 1.20.4.1
   Arsenate + 2 Reduced glutathione → Arsenite + Oxidized glutathione + H2O  (cytosol)
   Genes: WP_026811755.1

2. Calcium / sodium antiporter (1:1)
   Calcium [cytosol] + Sodium [periplasm] ⇌ Sodium [cytosol] + Calcium [periplasm]
   Genes: WP_026809435.1

3. Chloride transport out via proton antiport (2:1) (periplasm)
   H+ [cytosol] + 2 Chloride [periplasm] → 2 Chloride [cytosol] + H+ [periplasm]
   Genes: WP_026809340.1

4. Cobalt (Co+2) ABC transporter (periplasm)
   ATP [cytosol] + Co2+ [cytosol] + H2O [cytosol] → ADP [cytosol] + H+ [cytosol] + Phosphate [cytosol] + Co2+ [periplasm]
   Genes: WP_026808926.1

5. Cobalt (Co+2) transport out via proton antiport (periplasm)
   Co2+ [cytosol] + H+ [periplasm] → H+ [cytosol] + Co2+ [periplasm]
   Genes: WP_026811289.1

6. Iron (II) transport via ABC system (periplasm)
   ATP [cytosol] + H2O [cytosol] + Fe2+ [periplasm] → ADP [cytosol] + Fe2+ [cytosol] + H+ [cytosol] + Phosphate [cytosol]
   Genes: WP_026808706.1 or WP_026810443.1

7. Iron (III) transport via ABC system (periplasm to cytoplasm), EC 3.6.3.30
   ATP [cytosol] + H2O [cytosol] + Fe3+ [periplasm] → ADP [cytosol] + Fe3+ [cytosol] + H+ [cytosol] + Phosphate [cytosol]
   Genes: WP_026808439.1 and WP_026808440.1 and WP_026808441.1

8. Fe-enterobactin transport via ABC system (periplasm), EC 3.6.3.34
   ATP [cytosol] + H2O [cytosol] + Fe-enterobactin [periplasm] → ADP [cytosol] + Fe-enterobactin [cytosol] + H+ [cytosol] + Phosphate [cytosol]

9. Fe-enterobactin reduction (Fe(III)-unloading)
   2 Fe-enterobactin + Reduced riboflavin → 2 Enterochelin + 2 Fe2+ + 2 H+ + Riboflavin  (cytosol)

10. Enterochelin transport (secretion periplasm)
   Enterochelin [periplasm] + H+ [periplasm] → H+ [cytosol] + Enterochelin [extracellular space]

11. Magnesium (Mg+2) ABC transporter (ubtake, periplasm), EC 3.6.3.2
   ATP [cytosol] + H2O [cytosol] + Magnesium [periplasm] → ADP [cytosol] + H+ [cytosol] + Magnesium [cytosol] + Phosphate [cytosol]
   Genes: WP_026811559.1

12. Manganese (Mn+2) transport out via proton antiport (periplasm)
   Mn2+ [cytosol] + H+ [periplasm] → H+ [cytosol] + Mn2+ [periplasm]
   Genes: WP_026811289.1

13. Molybdate transport via ABC system (periplasm), EC 3.6.3.29
   ATP [cytosol] + H2O [cytosol] + Molybdate [periplasm] → ADP [cytosol] + H+ [cytosol] + Molybdate [cytosol] + Phosphate [cytosol]

14. Sodium transport out via proton antiport (cytoplasm to periplasm)
   Sodium [cytosol] + H+ [periplasm] → H+ [cytosol] + Sodium [periplasm]
   Genes: WP_026808749.1 or WP_026808998.1 or WP_026810868.1

15. Ammonia reversible transport (periplasm)
   Ammonium [periplasm] ⇌ Ammonium [cytosol]
   Genes: none (spontaneous)

16. Nickle (Ni+2) transport out via proton antiport (periplasm)
   Nickel [cytosol] + H+ [periplasm] → H+ [cytosol] + Nickel [periplasm]
   Genes: WP_026811289.1

17. Nitrate transport in via nitrite antiport (periplasm)
   Nitrite [cytosol] + Nitrate [periplasm] → Nitrate [cytosol] + Nitrite [periplasm]

18. Phosphate reversible transport via symport (periplasm)
   H+ [periplasm] + Phosphate [periplasm] ⇌ H+ [cytosol] + Phosphate [cytosol]

19. Salmochelin S4 Fe III transport via ABC system periplasm
   ATP [cytosol] + H2O [cytosol] + Salmochelin-S4-Fe-III [periplasm] → ADP [cytosol] + H+ [cytosol] + Phosphate [cytosol] + Salmochelin-S4-Fe-III [cytosol]

20. Salmochelin S4 Fe III reduction Fe III unloading
   Reduced riboflavin + 2 Salmochelin-S4-Fe-III → 2 Fe2+ + 2 H+ + Riboflavin + 2 Salmochelin-S4  (cytosol)

21. Salmochelin S4 transport secretion periplasm
   H+ [periplasm] + Salmochelin-S4 [periplasm] → H+ [cytosol] + Salmochelin-S4 [extracellular space]

22. Sulfate transport in via proton symport (periplasm to cytoplasm)
   H+ [periplasm] + Sulfate [periplasm] → H+ [cytosol] + Sulfate [cytosol]

23. Cadmium (Cd+2) transport out via proton antiport (periplasm)
   Cadmium [cytosol] + H+ [periplasm] → H+ [cytosol] + Cadmium [periplasm]
   Genes: WP_026811289.1

24. Cadmium (+2) transport in via permease (no H+)
   Cadmium [periplasm] → Cadmium [cytosol]

25. Copper (Cu+2) ABC transporter (periplasm), EC 3.6.3.4
   ATP [cytosol] + Cu2+ [cytosol] + H2O [cytosol] → ADP [cytosol] + H+ [cytosol] + Phosphate [cytosol] + Cu2+ [periplasm]
   Genes: WP_026810528.1

26. Copper transport in via permease (no H+)
   Cu2+ [periplasm] → Cu2+ [cytosol]

27. Potassium transport in via proton symport (periplasm)
   H+ [periplasm] + Potassium [periplasm] → H+ [cytosol] + Potassium [cytosol]
   Genes: WP_026811401.1 or WP_026811712.1

28. Potassium transport out via proton antiport (periplasm)
   Potassium [cytosol] + H+ [periplasm] → H+ [cytosol] + Potassium [periplasm]
   Genes: WP_026808998.1 or WP_026811072.1

29. Zinc (Zn+2) ABC transporter, efflux (periplasm), EC 3.6.3.5
   ATP [cytosol] + H2O [cytosol] + Zinc [cytosol] → ADP [cytosol] + H+ [cytosol] + Phosphate [cytosol] + Zinc [periplasm]
   Genes: WP_026810530.1

30. Zinc transport in via permease (no H+)
   Zinc [periplasm] → Zinc [cytosol]

31. Zinc (Zn+2) transport out via proton antiport (periplasm)
   Zinc [cytosol] + H+ [periplasm] → H+ [cytosol] + Zinc [periplasm]
   Genes: WP_026811289.1